MapMan bin: Protein homeostasis > ubiquitin-proteasome system > N-degron pathways
Species: Oropetium thomaeum
Database: MapMan bin assignment (PLAZA 5.0)
Identifier: 19.2.1
Parent bin: Protein homeostasis > ubiquitin-proteasome system
Child terms with annotated genes: Protein homeostasis > ubiquitin-proteasome system > N-degron pathways > Ac/N-degron pathway (3); Protein homeostasis > ubiquitin-proteasome system > N-degron pathways > Arg/N-degron pathway (15); Protein homeostasis > ubiquitin-proteasome system > N-degron pathways > Pro/N-degron pathway (11)

Protein homeostasis > ubiquitin-proteasome system > N-degron pathways > Ac/N-degron pathway (3):
Ot_Chr2_g15805, Ot_Chr2_g17257, Ot_Chr4_g01111

Protein homeostasis > ubiquitin-proteasome system > N-degron pathways > Arg/N-degron pathway (15):
Ot_Chr3_g27648, Ot_Chr4_gn35527, Ot_Chr2_g17435, Ot_Chr5_g04941, Ot_Chr6_g02008, Ot_Chr5_g04056, Ot_Chr3_g19545, Ot_Chr3_g07122, Ot_Chr5_g05219, Ot_Chr10_g26145, Ot_Chr2_g06146, Ot_Chr5_g03301, Ot_Chr9_g20357, Ot_Chr1_gn31601, Ot_Chr3_gn33952

Protein homeostasis > ubiquitin-proteasome system > N-degron pathways > Pro/N-degron pathway (11):
Ot_Chr1_g11452 Ot_Chr1_g19929 Ot_Chr1_g19980 Ot_Chr3_g07106 Ot_Chr3_g07283 Ot_Chr4_g00081 Ot_Chr4_g00628 Ot_Chr5_g03024 Ot_Chr5_gn36312 Ot_Chr6_g01591 Ot_Chr9_g23284
